# Integrin signaling - Lepidochelys kempii (Atlantic ridley)
KEGG pathway lkp04518
Organism: Lepidochelys kempii (Atlantic ridley) (Eukaryotes > Animals > Reptiles > Testudines)
The steps and any description are KEGG's general ones. This genome's genes are matched to them by orthology.
Only part of this genome's gene assignments is listed here.

## Interactions and regulation (reference wiring, genes placed by orthology)
  Key: -> activation, -| inhibition, => induced expression, =| repressed expression, --- binding, -+- dissociation, ..> indirect effect, -/- lost interaction, ... state change.
  LAMC3 group (LAMC3, LAMB4, LAMA1, LAMA2, LAMA5, LAMA3, LAMA4, LAMB1, LAMB2, LAMB3, LAMC1, LAMC2, 140914013 [LAMB2]) -> the complex of ITGB1 + ITGA3
  FN1 -> the complex of ITGB1 + ITGA5
  FN1 -> the complex of ITGAV + ITGB1
  COL1A1 group (COL1A1, COL1A2, COL2A1, COL4A2, COL4A1, COL4A3, COL4A4, COL4A5, COL4A6, COL6A3, COL6A1, COL6A2, COL6A6, COL9A3, COL9A2, COL9A1) -> the complex of ITGB1 + ITGA1
  LAMC3 group -> the complex of ITGB1 + ITGA1
  COL1A1 group -> the complex of ITGA2 + ITGB1
  LAMC3 group -> the complex of ITGA2 + ITGB1
  CHAD -> the complex of ITGA2 + ITGB1
  RELN -> the complex of ITGB1 + ITGA3
  THBS1 -> the complex of ITGB1 + ITGA3
  LAMC3 group -> the complex of ITGB1 + ITGA6
  SPP1 -> the complex of ITGA9 + ITGB1
  TNC group (TNC, TNXB, TNR, TNN) -> the complex of ITGA9 + ITGB1
  MADCAM1 -> the complex of ITGB1 + ITGA4
  140896452 [CDH1] -> ITGB7
  140900623 [C3] -> the complex of 140912365 [ITGAM] + ITGB2
  FGA/FGB/FGG -> the complex of 140912365 [ITGAM] + ITGB2
  FN1 -> the complex of ITGA8 + ITGB1
  TNC group -> the complex of ITGA8 + ITGB1
  FBN1 -> the complex of ITGB1 + ITGA5
  SPP1 -> the complex of ITGB1 + ITGA5
  THBS1 -> the complex of ITGB1 + ITGA5
  SPP1 -> the complex of ITGAV + ITGB1
  FN1 -> the complex of ITGAV + ITGB3
  VWF -> the complex of ITGAV + ITGB3
  SPP1 -> the complex of ITGAV + ITGB3
  COL1A1 group -> the complex of ITGA10 + ITGB1
  COL1A1 group -> the complex of ITGA11 + ITGB1
  LAMC3 group -> the complex of ITGB1 + ITGA7
  LAMC3 group -> the complex of ITGA6 + ITGB4
  FN1 -> the complex of ITGA4 + ITGB7
  FN1 -> the complex of ITGB1 + ITGA4
  SPP1 -> the complex of ITGB1 + ITGA4
  THBS1 -> the complex of ITGB1 + ITGA4
  MADCAM1 -> the complex of ITGA4 + ITGB7
  140900623 [C3] -> ITGB2
  FGA/FGB/FGG -> ITGB2
  FGA/FGB/FGG -> the complex of 140912370 [ITGAD] + ITGB2
  the complex of NPNT + FREM2/FREM1 + FRAS1 -> the complex of ITGA8 + ITGB1
  FN1 -> the complex of ITGA2B + ITGB3
  VWF -> the complex of ITGA2B + ITGB3
  THBS1 -> the complex of ITGA2B + ITGB3
  FGA/FGB/FGG -> the complex of ITGA2B + ITGB3
  THBS1 -> the complex of ITGAV + ITGB3
  IBSP -> the complex of ITGAV + ITGB5
  SPP1 -> the complex of ITGAV + ITGB5
  140910212 [DMP1] -> the complex of ITGAV + ITGB3
  FGA/FGB/FGG -> the complex of ITGAV + ITGB3
  TGFB1 -> the complex of ITGAV + ITGB5
  SPP1 -> the complex of ITGA4 + ITGB7
  FN1 -> the complex of 140912370 [ITGAD] + ITGB2
  FN1 -> the complex of ITGB6 + ITGAV
  TNC group -> the complex of ITGB6 + ITGAV
  FN1 -> the complex of ITGB8 + ITGAV
  TGFB1 -> the complex of ITGB6 + ITGAV
  TGFB1 -> the complex of ITGB8 + ITGAV
  CHAD group (LAMC3, CHAD, COL1A1, COL1A2, COL2A1, COL4A2, COL4A1, COL4A3, COL4A4, COL4A5, COL4A6, COL6A3, COL6A1, COL6A2, COL6A6, COL9A3, COL9A2, COL9A1, FREM2, FREM1, FBN1, FGA, FGB, FGG, LAMB4, FN1, NPNT, LAMA1, LAMA2, TNC, TNXB, TNR, TNN, IBSP, LAMA5, LAMA3, LAMA4, LAMB1, LAMB2, LAMB3, LAMC1, LAMC2, RELN, SPP1, TGFB1, THBS1, VWF, FRAS1, MADCAM1, 140910212 [DMP1], 140914013 [LAMB2], 140900623 [C3], 140896452 [CDH1]) -> the complex of ITGB1 group (ITGB1, ITGB2, ITGB3, ITGB4, ITGB5, ITGB6, ITGB7, ITGB8) + ITGA11 group (ITGA11, ITGA6, ITGA1, ITGA2, ITGA2B, ITGA3, ITGA4, ITGA5, ITGA7, ITGA9, ITGAL, ITGAV, ITGA10, ITGA8, 140912370 [ITGAD], 140912365 [ITGAM])
  the complex of ITGB1 group + ITGA11 group -> FLNA; TLN2/TLN1; VCL; PXN; ACTN4/ACTN1; FERMT3; the complex of PARVG/PARVB/PARVA + LIMS1/LIMS2 + ILK; PTK2; SRC
  the complex of PARVG/PARVB/PARVA + LIMS1/LIMS2 + ILK -> ARHGEF6
  ARHGEF6 -> RAC1/RAC2/RAC3; CDC42
  SRC -> PIK3R2 group (PIK3R2, PIK3R1, PIK3R3, PIK3CD, PIK3CA, PIK3CB)
  PIK3R2 group -> AKT2/AKT3/AKT1 (indirect effect)
  AKT2/AKT3/AKT1 -> MTOR (phosphorylation)
  PTK2 -> PIK3R2 group
  ILK -| GSK3B (phosphorylation)
  ILK -> AKT2/AKT3/AKT1 (phosphorylation)
  GSK3B -| CTNNB1 (phosphorylation)
  CTNNB1 -> CCND1/CCND2/CCND3 (indirect effect)
  EGF group (EGF, VEGFD, VEGFC, HGF, IGF1, PDGFA, PDGFB, PGF, PDGFD, PDGFC, VEGFA, VEGFB, 140901961 [PGF]) -> EGFR group (EGFR, ERBB2, FLT1, FLT4, IGF1R, KDR, MET, PDGFRA, PDGFRB, 140917713 [FLT1])

## Genes
  PIK3CD (140900047): phosphatidylinositol-4,5-bisphosphate 3-kinase catalytic subunit alpha/beta/delta [K00922; EC 2.7.1.153]
  PIK3CA (140917147): phosphatidylinositol-4,5-bisphosphate 3-kinase catalytic subunit alpha/beta/delta [K00922; EC 2.7.1.153]
  PIK3CB (140917363): phosphatidylinositol-4,5-bisphosphate 3-kinase catalytic subunit alpha/beta/delta [K00922; EC 2.7.1.153]
  CTNNB1 (140907356): catenin beta 1 [K02105]
  PIK3R2 (140903369): phosphoinositide-3-kinase regulatory subunit alpha/beta/delta [K02649]
  PIK3R1 (140911319): phosphoinositide-3-kinase regulatory subunit alpha/beta/delta [K02649]
  PIK3R3 (140916337): phosphoinositide-3-kinase regulatory subunit alpha/beta/delta [K02649]
  GSK3B (140897093): glycogen synthase kinase 3 beta [K03083; EC 2.7.11.26]
  VWF (140899437): von Willebrand factor [K03900]
  FGA (140909972): fibrinogen alpha chain [K03903]
  FGB (140910467): fibrinogen beta chain [K03904]
  FGG (140909973): fibrinogen gamma chain [K03905]
  140900623: venom factor-like [K03990]
  EGF (140910308): epidermal growth factor [K04357]
  PDGFA (140918217): platelet-derived growth factor subunit A [K04359]
  EGFR (140907268): epidermal growth factor receptor [K04361; EC 2.7.10.1]
  PDGFRA (140910620): platelet-derived growth factor receptor alpha [K04363; EC 2.7.10.1]
  RAC1 (140918239): Ras-related C3 botulinum toxin substrate 1 [K04392]
  CDC42 (140900162): cell division control protein 42 [K04393]
  FLNA (140902340): filamin-A [K04437]
  AKT2 (140902128): RAC serine/threonine-protein kinase [K04456; EC 2.7.11.1]
  AKT3 (140909290): RAC serine/threonine-protein kinase [K04456; EC 2.7.11.1]
  AKT1 (140913426): RAC serine/threonine-protein kinase [K04456; EC 2.7.11.1]
  CCND1 (140912800): G1/S-specific cyclin-D1 [K04503]
  ERBB2 (140903823): receptor tyrosine-protein kinase erbB-2 [K05083; EC 2.7.10.1]
  IGF1R (140895067): insulin-like growth factor 1 receptor [K05087; EC 2.7.10.1]
  PDGFRB (140915562): platelet-derived growth factor receptor beta [K05089; EC 2.7.10.1]
  FLT1 (140910245): FMS-like tyrosine kinase 1 [K05096; EC 2.7.10.1]
  140917713: FMS-like tyrosine kinase 1 [K05096; EC 2.7.10.1]
  FLT4 (140915567): FMS-like tyrosine kinase 4 [K05097; EC 2.7.10.1]
  KDR (140910618): kinase insert domain protein receptor [K05098; EC 2.7.10.1]
  MET (140905240): proto-oncogene tyrosine-protein kinase Met [K05099; EC 2.7.10.1]
  VEGFA (140909365): vascular endothelial growth factor A [K05448]
  VEGFB (140914294): vascular endothelial growth factor A [K05448]
  VEGFD (140905185): vascular endothelial growth factor C/D [K05449]
  VEGFC (140910541): vascular endothelial growth factor C/D [K05449]
  PDGFD (140909356): platelet derived growth factor C/D [K05450]
  PDGFC (140910479): platelet derived growth factor C/D [K05450]
  IGF1 (140902894): insulin-like growth factor 1 [K05459]
  HGF (140905385): hepatocyte growth factor [K05460]
  LAMC1 (140915945): laminin, gamma 1 [K05635]
  LAMB1 (140905324): laminin, beta 1 [K05636]
  LAMA1 (140906822): laminin, alpha 1/2 [K05637]
  LAMA2 (140909004): laminin, alpha 1/2 [K05637]
  140896452: cadherin 1, type 1, E-cadherin [K05689]
  ACTN4 (140902141): actinin alpha 1/4 [K05699]
  ACTN1 (140912963): actinin alpha 1/4 [K05699]
  VCL (140914689): vinculin [K05700]
  SRC (140897277): tyrosine-protein kinase Src [K05704; EC 2.7.10.2]
  FN1 (140895879): fibronectin 1 [K05717]
  ITGAL (140913645): integrin alpha L [K05718]
  ITGB1 (140907746): integrin beta 1 [K05719]
  PTK2 (140906322): focal adhesion kinase 1 [K05725; EC 2.7.10.2]
  ARHGEF6 (140916740): Rho guanine nucleotide exchange factor 6 [K05729]
  PXN (140898833): paxillin [K05760]
  COL1A1 (140903855): collagen type I alpha [K06236]
  COL1A2 (140906173): collagen type I alpha [K06236]
  COL4A2 (140913380): collagen type IV alpha [K06237]
  COL4A1 (140913383): collagen type IV alpha [K06237]
  COL4A3 (140917000): collagen type IV alpha [K06237]
  COL4A4 (140917001): collagen type IV alpha [K06237]
  COL4A5 (140917753): collagen type IV alpha [K06237]
  COL4A6 (140917755): collagen type IV alpha [K06237]
  COL6A3 (140895893): collagen type VI alpha [K06238]
  COL6A1 (140895955): collagen type VI alpha [K06238]
  COL6A2 (140895957): collagen type VI alpha [K06238]
  COL6A6 (140907401): collagen type VI alpha [K06238]
  LAMA5 (140896948): laminin, alpha 3/5 [K06240]
  LAMA3 (140906770): laminin, alpha 3/5 [K06240]
  LAMA4 (140908946): laminin, alpha 4 [K06241]
  140914013: laminin, beta 2 [K06243]
  LAMB2 (140914016): laminin, beta 2 [K06243]
  LAMB3 (140901318): laminin, beta 3 [K06244]
  LAMB4 (140910749): laminin, beta 4 [K06245]
  LAMC2 (140915946): laminin, gamma 2 [K06246]
  LAMC3 (140899217): laminin, gamma 3 [K06247]
  CHAD (140897687): chondroadherin [K06248]
  RELN (140905353): reelin [K06249; EC 3.4.21.-]
  SPP1 (140910217): secreted phosphoprotein 1 [K06250]
  TNC (140899163): tenascin [K06252]
  TNXB (140904480): tenascin [K06252]
  TNR (140915888): tenascin [K06252]
  TNN (140916550): tenascin [K06252]
  IBSP (140910215): integrin binding sialoprotein [K06253]
  TLN2 (140894857): talin [K06271]
  TLN1 (140911043): talin [K06271]
  ILK (140904669): integrin-linked kinase [K06272; EC 2.7.11.1]
  PARVG (140900019): parvin [K06275]
  PARVB (140900025): parvin [K06275]
  PARVA (140912710): parvin [K06275]
  140912365: integrin alpha M [K06461]
  ITGB2 (140895968): integrin beta 2 [K06464]
  ITGA2B (140903753): integrin alpha 2B [K06476]
  ITGA1 (140911261): integrin alpha 1 [K06480]
  ITGA2 (140911263): integrin alpha 2 [K06481]
  ITGA3 (140904081): integrin alpha 3 [K06482]
  ITGA4 (140895701): integrin alpha 4 [K06483]
  ITGA5 (140900663): integrin alpha 5 [K06484]
  ITGA6 (140895643): integrin alpha 6 [K06485]
  ITGAV (140895720): integrin alpha V [K06487]
  ITGB3 (140903777): integrin beta 3 [K06493]
  ITGB4 (140898364): integrin beta 4 [K06525]
  ITGA7 (140900720): integrin alpha 7 [K06583]
  ITGA8 (140907663): integrin alpha 8 [K06584]
  ITGA9 (140907324): integrin alpha 9 [K06585]
  ITGA10 (140902492): integrin alpha 10 [K06586]
  ITGA11 (140917969): integrin alpha 11 [K06587]
  ITGB5 (140895456): integrin beta 5 [K06588]
  ITGB6 (140895292): integrin beta 6 [K06589]
  ITGB7 (140900856): integrin beta 7 [K06590]
  ITGB8 (140907556): integrin beta 8 [K06591]
  140912370: integrin alpha D [K06594]
  MADCAM1 (140903419): mucosal vascular addressin cell adhesion molecule 1 [K06779]
  NPNT (140910288): nephronectin [K06824]
  FBN1 (140894946): fibrillin 1 [K06825]
  MTOR (140900152): serine/threonine-protein kinase mTOR [K07203; EC 2.7.11.1]
  RAC2 (140903786): Ras-related C3 botulinum toxin substrate 2 [K07860]
  RAC3 (140897721): Ras-related C3 botulinum toxin substrate 3 [K07861]
  COL9A3 (140896935): collagen type IX alpha [K08131]
  COL9A2 (140900335): collagen type IX alpha [K08131]
  COL9A1 (140908691): collagen type IX alpha [K08131]
  CCND2 (140899368): G1/S-specific cyclin-D2 [K10151]
  CCND3 (140901385): G1/S-specific cyclin-D3 [K10152]
  TGFB1 (140902054): transforming growth factor beta-1 [K13375]
  THBS1 (140913099): thrombospondin 1 [K16857]
  140901961: placenta growth factor [K16859]
  PGF (140913209): placenta growth factor [K16859]
  FERMT3 (140914297): kindlin 3 [K17084]
  PDGFB (140904254): platelet-derived growth factor subunit B [K17386]
  COL2A1 (140900790): collagen type II alpha [K19719]
  140910212: dentin matrix acidic phosphoprotein 1 [K23328]
  LIMS1 (140914045): LIM and senescent cell antigen-like-containing domain protein 1/2 [K23354]
  LIMS2 (140917398): LIM and senescent cell antigen-like-containing domain protein 1/2 [K23354]
  FRAS1 (140910157): extracelluar matrix protein FRAS1 [K23379]
  FREM2 (140910743): FRAS1-related extracelluar matrix protein 1/2 [K23380]
  FREM1 (140911736): FRAS1-related extracelluar matrix protein 1/2 [K23380]
